IMP biosynthesis via salvage pathway in Roseicitreum antarcticum

Class: Purine metabolism. Proteins placed by automatic annotation (unreviewed entries).

Sub-pathway: IMP from hypoxanthine
Step 1 of 1: hypoxanthine phosphoribosyltransferase (EC 2.4.2.8). Genes: SAMN04488238_104351 (A0A1H2XY89)
  IMP + diphosphate = hypoxanthine + 5-phospho-alpha-D-ribose 1-diphosphate [RHEA:17973]
  GMP + diphosphate = guanine + 5-phospho-alpha-D-ribose 1-diphosphate [RHEA:25424]
